# Protein translocation > peroxisome > importomer translocation system > receptor export system > Pex1-Pex6 subcomplex > component Pex6

Organism: Schrenkiella parvula
Source: MapMan bin assignment (PLAZA 5.0)

Genes assigned to this bin (1):
- Sp1g01990

Identifier: 23.4.1.5.1.2
Parent bin: Protein translocation > peroxisome > importomer translocation system > receptor export system > Pex1-Pex6 subcomplex
